Amino acid catabolism

Organism: Oryza sativa Indica Group
Source: Plant Reactome R-OSI-5655124; GO: amino acid catabolic process (GO:0009063)

Inferred computationally, by protein orthology, from the curated rice pathway; names of forms and residue numbers follow that pathway's proteins.

Parent pathway: Amino acid metabolism
Contains the pathways:
- Asparagine degradation I
- Glutamate degradation
- Lysine degradation I
- Lysine degradation II
- Phenylalanine degradation III
- Threonine degradation
- tyrosine degradation I
- Proline degradation
- Valine degradation
- Cysteine degradation

Genes (sub-pathways included) (57): ADHIII, BGIOSGA001060, BGIOSGA001859, BGIOSGA003309, BGIOSGA004889, BGIOSGA005685, BGIOSGA006239, BGIOSGA006951, BGIOSGA007641, BGIOSGA008025, BGIOSGA008027, BGIOSGA008735, BGIOSGA010303, BGIOSGA012177, BGIOSGA012193, BGIOSGA012897, BGIOSGA013468, BGIOSGA013470, BGIOSGA013857, BGIOSGA014599, BGIOSGA014711, BGIOSGA015187, BGIOSGA016279, BGIOSGA016495, BGIOSGA016698, BGIOSGA017115, BGIOSGA017254, BGIOSGA017374, BGIOSGA018898, BGIOSGA021287, BGIOSGA022113, BGIOSGA022295, BGIOSGA022671, BGIOSGA022844, BGIOSGA022845, BGIOSGA023460, BGIOSGA024747, BGIOSGA025301, BGIOSGA025978, BGIOSGA026444, BGIOSGA026849, BGIOSGA029686, BGIOSGA030542, BGIOSGA031438, BGIOSGA033417, BGIOSGA033817, BGIOSGA034309, BGIOSGA035065, BGIOSGA035868, BGIOSGA036248, BGIOSGA037107, BGIOSGA037150, BGIOSGA037151, BGIOSGA038099, BGIOSGA038561, OsI_28220, PDC2